MapMan bin: Cell wall organisation > cutin and suberin > export > suberin/cutin lipid exporter (DSO)
Species: Musa acuminata
Database: MapMan bin assignment (PLAZA 5.0)
Identifier: 21.9.4.1
Parent bin: Cell wall organisation > cutin and suberin > export

Genes assigned to this bin (2):
- Ma05_g22190
- Ma05_g10580
